Reactions with no subsystem in Tepidimicrobium xylanilyticum DSM 23310
Subsystem of EMBL GEMs Tepidimicrobium xylanilyticum DSM 23310, a genome-scale metabolic model of Tepidimicrobium xylanilyticum DSM 23310. It holds 20 reactions and 13 genes.

1. Alcohol dehydrogenase (butanol) NADP depnedent (ALCD4y), EC 1.1.1, 1.1.1.-, 1.1.1.1
   NADP+ + Butanol => Butanal + H+ + NADPH  (cytosol)
   Genes: WP_093754174.1

2. Arsenate reductase (thioredoxin) (ASR2), EC 1.20.4.4
   Arsenate + Reduced thioredoxin => Arsenite + H2O + Oxidized thioredoxin  (cytosol)
   Genes: WP_093755184.1

3. 3 hydroxyacyl CoA dehydratase  3 hydroxydodecanoyl CoA (ECOAH5_2)
   (S)-3-Hydroxydodecanoyl-CoA <=> H2O + Trans Dodec 2 enoyl CoA  (cytosol)

4. Glutaredoxin reductase (GRXR), EC 1.8.4.2
   Glutaredoxin (oxidized) + 2 Reduced glutathione => Glutaredoxin (reduced) + Oxidized glutathione  (cytosol)
   Genes: WP_093751899.1

5. SCYSSL (SCYSSL_1)
   2 Reduced glutathione + S-Sulfo-L-cysteine <=> L-Cysteine + Oxidized glutathione + H+ + Sulfite  (cytosol)

6. Cysteine lyase (nadph) (CYSLY3)
   L-Cysteine + H+ + NADPH => L-Alanine + Hydrogen sulfide + NADP+  (cytosol)
   Genes: WP_093753389.1

7. Biomass reaction (Growth)
   0.000215957 10-Formyltetrahydrofolate + 0.497466 L-Alanine + 0.000215957 S-Adenosyl-L-methionine + 0.286451 L-Arginine + 0.233442 L-Asparagine + 0.233442 L-Aspartate + 52.4155 ATP + 0.00504062 Calcium + 0.00504062 Chloride + 0.000557809 CoA + 9.68419e-05 Co2+ + 0.129292 CTP + 0.000686609 Cu2+ + 0.0886878 L-Cysteine + 0.0253397 DATP + 0.0261638 DCTP + 0.0261638 DGTP + 0.0253397 DTTP + 0.000215957 FAD + 0.00650293 Fe2+ + 0.00756142 Fe3+ + 0.254849 L-Glutamine + 0.254849 L-Glutamate + 0.59329 Glycine + 0.208303 GTP + 47.0666 H2O + 0.0917461 L-Histidine + 0.281354 L-Isoleucine + 0.189029 Potassium + 0.436303 L-Leucine + 0.332324 L-Lysine + 0.148832 L-Methionine + 0.00840103 Magnesium + 0.000215957 5,10-Methylenetetrahydrofolate + 0.000669178 Mn2+ + 9.68419e-05 Menaquinol 8 + 0.00177318 NAD+ + 0.000432883 NADP+ + 0.179414 L-Phenylalanine + 0.214074 L-Proline + 0.000215957 Pyridoxal 5'-phosphate + 0.000215957 Riboflavin + 0.208977 L-Serine + 0.004201 Sulfate + 0.000215957 5,6,7,8-Tetrahydrofolate + 0.000215957 Thiamine diphosphate + 0.245675 L-Threonine + 0.0550478 L-Tryptophan + 0.133541 L-Tyrosine + 0.0968419 Undecaprenyl-diphospho-N-acetylmuramoyl-(N-acetylglucosamine)-L-ala-D-glu-meso-2,6-diaminopimeloyl-D-ala-D-ala + 0.139553 UTP + 0.409798 L-Valine + 0.000330231 Zinc => 52.2462 ADP + 52.2462 H+ + 52.242 Phosphate + 0.749462 Diphosphate  (cytosol)

8. Glutathione peroxidase (GTHPe_1)
   Oxidized glutathione + 2 H2O <=> 2 Reduced glutathione + Hydrogen peroxide  (extracellular space)
   Genes: WP_093753097.1

9. 3 hydroxyacyl CoA dehydrogenase  acetoacetyl CoA (HACD1_2)
   Acetoacetyl-CoA + H+ + NADH <=> NAD+ + S 3 Hydroxybutyryl CoA  (cytosol)
   Genes: WP_093752353.1

10. 3 hydroxyacyl CoA dehydratase  3 hydroxybutanoyl CoA (ECOAH1_2)
   S 3 Hydroxybutyryl CoA <=> Crotonoyl-CoA + H2O  (cytosol)

11. IMP cyclohydrolase (ICH), EC 3.5.4.10
   5-Formamido-1-(5-phospho-D-ribosyl)imidazole-4-carboxamide => H2O + IMP  (cytosol)
   Genes: WP_093750381.1

12. NADH oxidase (NOX), EC 1.6.3.3
   H+ + NADH + O2 => Hydrogen peroxide + NAD+  (cytosol)
   Genes: WP_093753674.1 and WP_093753676.1

13. Acetaldehyde:ferredoxin oxidoreductase (AOR_CL)
   Acetaldehyde + H2O + Ferredoxin (oxidized form 4:2) => Acetate + 3 H+ + Ferredoxin (reduced form 4:2)  (cytosol)
   Genes: WP_093754528.1

14. Ferredoxin : nadp reductase (FRNDPR2r_1)
   H+ + NADH + 2 NADP+ + Ferredoxin (reduced form 4:2) => NAD+ + 2 NADPH + Ferredoxin (oxidized form 4:2)  (cytosol)
   Genes: WP_093753252.1

15. Pyruvate synthase (POR_2)
   CoA + Pyruvate + Ferredoxin (oxidized form 4:2) <=> Acetyl-CoA + CO2 + H+ + Ferredoxin (reduced form 4:2)  (cytosol)
   Genes: WP_093751321.1

16. Hydroxymethylglutaryl CoA synthase (ir) (HMGCOASi), EC 2.3.3.10
   Acetoacetyl-CoA + Acetyl-CoA + H2O => CoA + H+ + Hydroxymethylglutaryl CoA  (cytosol)

17. Hydroxymethylglutaryl CoA reductase (ir) (HMGCOARi), EC 1.1.1.34
   2 H+ + 2 NADPH + Hydroxymethylglutaryl CoA => CoA + 2 NADP+ + R Mevalonate  (cytosol)

18. Cystathionine g lyase (CYSTGL_1)
   H2O + L Cystathionine => 2-Oxobutanoate + L-Cysteine + Ammonium  (cytosol)
   Genes: WP_093750143.1

19. Cystathionine b lyase (CYSTL_1)
   H2O + L Cystathionine => L-Homocysteine + Ammonium + Pyruvate  (cytosol)
   Genes: WP_093750143.1

20. Cystathionine b synthase (CYSTS_2)
   L-Homocysteine + L-Serine => H2O + L Cystathionine  (cytosol)

Genes: WP_093754174.1, WP_093754528.1, WP_093755184.1, WP_093753389.1, WP_093750143.1, WP_093753252.1, WP_093751899.1, WP_093753097.1, WP_093752353.1, WP_093750381.1, WP_093753674.1, WP_093753676.1, WP_093751321.1